A KEGG organism pathway
Organism: Pacificitalea manganoxidans (Prokaryotes > Bacteria > Alphaproteobacteria > Pacificitalea)
Projected from a reference pathway through KEGG orthologs, so not all of it need apply to this organism.

Reaction sequence 1
1. Uracil <=> 5,6-Dihydrouracil. 5,6-Dihydrouracil + NAD+ <=> Uracil + NADH + H+ (R00977, EC 1.3.1.1). Catalysed by dihydropyrimidine dehydrogenase (NAD+) subunit PreT: CBW24_10160; dihydropyrimidine dehydrogenase (NAD+) subunit PreA: CBW24_10150.
2. 5,6-Dihydrouracil <=> 3-Ureidopropionate. 5,6-Dihydrouracil + H2O <=> 3-Ureidopropionate (R02269, EC 3.5.2.2). Catalysed by dihydropyrimidinase: CBW24_04760, CBW24_01670, CBW24_07570.
3. 3-Ureidopropionate => beta-Alanine. 3-Ureidopropionate + H2O <=> beta-Alanine + CO2 + Ammonia (R00905, EC 3.5.1.6). Catalysed by beta-ureidopropionase / N-carbamoyl-L-amino-acid hydrolase: CBW24_15980, CBW24_07565.
4. New starting compound: Thymine <=> (R)-5,6-Dihydrothymine. (R)-5,6-Dihydrothymine + NAD+ <=> Thymine + NADH + H+ (R11026, EC 1.3.1.1). Catalysed by dihydropyrimidine dehydrogenase (NAD+) subunit PreT: CBW24_10160; dihydropyrimidine dehydrogenase (NAD+) subunit PreA: CBW24_10150.
5. (R)-5,6-Dihydrothymine <=> (R)-3-Ureidoisobutyrate. (R)-5,6-Dihydrothymine + H2O <=> (R)-3-Ureidoisobutyrate (R03055, EC 3.5.2.2). Catalysed by dihydropyrimidinase: CBW24_04760, CBW24_01670, CBW24_07570.
6. (R)-3-Ureidoisobutyrate => (R)-3-Amino-2-methylpropanoate. (R)-3-Ureidoisobutyrate + H2O <=> (R)-3-Amino-2-methylpropanoate + CO2 + Ammonia (R04666, EC 3.5.1.6). Catalysed by beta-ureidopropionase / N-carbamoyl-L-amino-acid hydrolase: CBW24_15980, CBW24_07565.

Reaction sequence 2
1. UDP => dUDP. dUDP + Thioredoxin disulfide + H2O <=> Thioredoxin + UDP (R02018, EC 1.17.4.1). Catalysed by ribonucleoside-diphosphate reductase alpha chain: CBW24_04545, CBW24_02150; ribonucleoside-diphosphate reductase beta chain: CBW24_02145.
2. dUDP <=> dUTP. ATP + dUDP <=> ADP + dUTP (R02331, EC 2.7.4.6). Catalysed by nucleoside-diphosphate kinase: CBW24_10290.
3. dUTP => dUMP. dUTP + H2O <=> dUMP + Diphosphate (R02100, EC 3.6.1.23). Catalysed by dUTP diphosphatase: CBW24_14255.
4. dUMP => dTMP. 5,10-Methylenetetrahydrofolate + dUMP + NADPH + H+ <=> Tetrahydrofolate + dTMP + NADP+ (R06613, EC 2.1.1.148). Catalysed by thymidylate synthase (FAD): CBW24_11585.
5. dTMP => dTDP. ATP + dTMP <=> ADP + dTDP (R02094, EC 2.7.4.9). Catalysed by dTMP kinase: CBW24_03255.
6. dTDP <=> dTTP. ATP + dTDP <=> ADP + dTTP (R02093, EC 2.7.4.6). Catalysed by nucleoside-diphosphate kinase: CBW24_10290.

Reaction sequence 3
1. UMP <=> UDP. ATP + UMP <=> ADP + UDP (R00158, EC 2.7.4.22). Catalysed by uridylate kinase: CBW24_07600.
2. UDP <=> UTP. ATP + UDP <=> ADP + UTP (R00156, EC 2.7.4.6). Catalysed by nucleoside-diphosphate kinase: CBW24_10290.
3. UTP => CTP. ATP + UTP + Ammonia <=> ADP + Orthophosphate + CTP (R00571, EC 6.3.4.2). Catalysed by CTP synthase: CBW24_04965. Alternatively: ATP + UTP + L-Glutamine + H2O <=> ADP + Orthophosphate + CTP + L-Glutamate (R00573, EC 6.3.4.2). Catalysed by CTP synthase: CBW24_04965.
4. CTP <=> CDP. ATP + CDP <=> ADP + CTP (R00570, EC 2.7.4.6). Catalysed by nucleoside-diphosphate kinase: CBW24_10290.

Reaction sequence 4
1. ADP => dADP. dADP + Thioredoxin disulfide + H2O <=> Thioredoxin + ADP (R02017, EC 1.17.4.1). Catalysed by ribonucleoside-diphosphate reductase alpha chain: CBW24_04545, CBW24_02150; ribonucleoside-diphosphate reductase beta chain: CBW24_02145.
2. dADP => dATP. ATP + dADP <=> ADP + dATP (R01137, EC 2.7.4.6). Catalysed by nucleoside-diphosphate kinase: CBW24_10290.
3. New starting compound: GDP => dGDP. dGDP + Thioredoxin disulfide + H2O <=> GDP + Thioredoxin (R02019, EC 1.17.4.1). Catalysed by ribonucleoside-diphosphate reductase alpha chain: CBW24_04545, CBW24_02150; ribonucleoside-diphosphate reductase beta chain: CBW24_02145.
4. dGDP => dGTP. ATP + dGDP <=> ADP + dGTP (R01857, EC 2.7.4.6). Catalysed by nucleoside-diphosphate kinase: CBW24_10290.
5. New starting compound: CDP => dCDP. dCDP + Thioredoxin disulfide + H2O <=> Thioredoxin + CDP (R02024, EC 1.17.4.1). Catalysed by ribonucleoside-diphosphate reductase alpha chain: CBW24_04545, CBW24_02150; ribonucleoside-diphosphate reductase beta chain: CBW24_02145.
6. dCDP <=> dCTP. ATP + dCDP <=> ADP + dCTP (R02326, EC 2.7.4.6). Catalysed by nucleoside-diphosphate kinase: CBW24_10290.
7. New starting compound: UDP => dUDP. Reaction R02018 (CBW24_04545, CBW24_02150, CBW24_02145), as in step 1 of reaction sequence 2.
8. dUDP <=> dUTP. Reaction R02331 (CBW24_10290), as in step 2 of reaction sequence 2.

Reaction sequence 5
1. L-Glutamine => Carbamoyl phosphate. 2 ATP + L-Glutamine + HCO3- + H2O <=> 2 ADP + Orthophosphate + L-Glutamate + Carbamoyl phosphate (R00575, EC 6.3.5.5). Catalysed by carbamoyl-phosphate synthase large subunit: CBW24_10445; carbamoyl-phosphate synthase small subunit: CBW24_05270.
2. Carbamoyl phosphate => N-Carbamoyl-L-aspartate. Carbamoyl phosphate + L-Aspartate <=> Orthophosphate + N-Carbamoyl-L-aspartate (R01397, EC 2.1.3.2). Catalysed by aspartate carbamoyltransferase catalytic subunit: CBW24_13860.
3. N-Carbamoyl-L-aspartate <=> (S)-Dihydroorotate. (S)-Dihydroorotate + H2O <=> N-Carbamoyl-L-aspartate (R01993, EC 3.5.2.3). Catalysed by dihydroorotase: CBW24_09185, CBW24_13870, CBW24_17270.
4. (S)-Dihydroorotate <=> Orotate. (S)-Dihydroorotate + Quinone <=> Orotate + Hydroquinone (R01868, EC 1.3.5.2). Catalysed by dihydroorotate dehydrogenase: CBW24_02620. Alternatively: (S)-Dihydroorotate + NAD+ <=> Orotate + H+ + NADH (R01869, EC 1.3.1.14). Catalysed by dihydroorotate dehydrogenase electron transfer subunit: CBW24_15990; dihydroorotate dehydrogenase (NAD+) catalytic subunit: CBW24_15985.
5. Orotate + 5-Phospho-alpha-D-ribose 1-diphosphate <=> Orotidine 5'-phosphate. Orotidine 5'-phosphate + Diphosphate <=> Orotate + 5-Phospho-alpha-D-ribose 1-diphosphate (R01870, EC 2.4.2.10). Catalysed by orotate phosphoribosyltransferase: CBW24_09190, CBW24_15975.
6. Orotidine 5'-phosphate => UMP. Orotidine 5'-phosphate <=> UMP + CO2 (R00965, EC 4.1.1.23). Catalysed by orotidine-5'-phosphate decarboxylase: CBW24_01545.

Further reactions
* 3-Oxopropanoate => 3-Hydroxypropanoate. 3-Hydroxypropanoate + NADP+ <=> 3-Oxopropanoate + NADPH + H+ (R09289, EC 1.1.1.-). Catalysed by 3-hydroxypropanoate dehydrogenase: CBW24_17190.
* Uracil => UMP. UMP + Diphosphate <=> Uracil + 5-Phospho-alpha-D-ribose 1-diphosphate (R00966, EC 2.4.2.9). Catalysed by uracil phosphoribosyltransferase: CBW24_02690.
* UMP => Uridine. UMP + H2O <=> Uridine + Orthophosphate (R00963, EC 3.1.3.5). Catalysed by 5'/3'-nucleotidase: CBW24_04500; 5'-nucleotidase / UDP-sugar diphosphatase: CBW24_02610.
* Uracil <=> Pseudouridine 5'-phosphate. Uracil + D-Ribose 5-phosphate <=> Pseudouridine 5'-phosphate + H2O (R01055, EC 4.2.1.70). Catalysed by pseudouridylate synthase: CBW24_04295.
* dUMP => dUDP. ATP + dUMP <=> ADP + dUDP (R02098, EC 2.7.4.9). Catalysed by dTMP kinase: CBW24_03255.
* dUMP => Deoxyuridine. dUMP + H2O <=> Deoxyuridine + Orthophosphate (R02102, EC 3.1.3.5, 3.1.3.89). Catalysed by 5'/3'-nucleotidase: CBW24_04500; 5'-nucleotidase: CBW24_01795; 5'-nucleotidase / UDP-sugar diphosphatase: CBW24_02610.
* Deoxyuridine => dUMP. ATP + Deoxyuridine <=> ADP + dUMP (R02099, EC 2.7.1.21). Catalysed by thymidine kinase: CBW24_00215.
* Deoxyuridine <=> Uracil. Deoxyuridine + Orthophosphate <=> Uracil + 2-Deoxy-D-ribose 1-phosphate (R02484, EC 2.4.2.4). Catalysed by thymidine phosphorylase: CBW24_15760, CBW24_02705.
* dTMP => Thymidine. dTMP + H2O <=> Thymidine + Orthophosphate (R01569, EC 3.1.3.5, 3.1.3.89). Catalysed by 5'/3'-nucleotidase: CBW24_04500; 5'-nucleotidase: CBW24_01795; 5'-nucleotidase / UDP-sugar diphosphatase: CBW24_02610.
* Thymidine => dTMP. ATP + Thymidine <=> ADP + dTMP (R01567, EC 2.7.1.21). Catalysed by thymidine kinase: CBW24_00215.
* Thymidine <=> Thymine + 2-Deoxy-D-ribose 1-phosphate. Thymidine + Orthophosphate <=> Thymine + 2-Deoxy-D-ribose 1-phosphate (R01570, EC 2.4.2.4). Catalysed by thymidine phosphorylase: CBW24_15760, CBW24_02705.
* dTTP => dTMP. dTTP + H2O <=> dTMP + Diphosphate (R11323, EC 3.6.1.9, 3.6.1.-). Catalysed by nucleoside triphosphate diphosphatase: CBW24_10470; nucleoside triphosphate pyrophosphatase: CBW24_00670, CBW24_05630.
* UTP => UMP. UTP + H2O <=> UMP + Diphosphate (R00662, EC 3.6.1.9, 3.6.1.-). Catalysed by nucleoside triphosphate diphosphatase: CBW24_10470; nucleoside triphosphate pyrophosphatase: CBW24_00670, CBW24_05630.
* CTP => CMP. CTP + H2O <=> CMP + Diphosphate (R00515, EC 3.6.1.9, 3.6.1.-). Catalysed by nucleoside triphosphate diphosphatase: CBW24_10470; nucleoside triphosphate pyrophosphatase: CBW24_00670, CBW24_05630.
* Cytosine => Uracil. Cytosine + H2O <=> Uracil + Ammonia (R00974, EC 3.5.4.1). Catalysed by cytosine/creatinine deaminase: CBW24_12810.
* CMP => Cytidine. CMP + H2O <=> Cytidine + Orthophosphate (R00511, EC 3.1.3.5). Catalysed by 5'/3'-nucleotidase: CBW24_04500; 5'-nucleotidase / UDP-sugar diphosphatase: CBW24_02610.
* CMP <=> CDP. ATP + CMP <=> ADP + CDP (R00512, EC 2.7.4.25). Catalysed by CMP/dCMP kinase: CBW24_03915.
* dCMP => Deoxycytidine. dCMP + H2O <=> Deoxycytidine + Orthophosphate (R01664, EC 3.1.3.5, 3.1.3.89). Catalysed by 5'/3'-nucleotidase: CBW24_04500; 5'-nucleotidase: CBW24_01795; 5'-nucleotidase / UDP-sugar diphosphatase: CBW24_02610.
* dCMP <=> dCDP. ATP + dCMP <=> ADP + dCDP (R01665, EC 2.7.4.25). Catalysed by CMP/dCMP kinase: CBW24_03915.
* 2'-Deoxy-5-hydroxymethylcytidine-5'-diphosphate => 2'-Deoxy-5-hydroxymethylcytidine-5'-triphosphate. 2'-Deoxy-5-hydroxymethylcytidine-5'-diphosphate + ATP <=> 2'-Deoxy-5-hydroxymethylcytidine-5'-triphosphate + ADP (R00139, EC 2.7.4.6). Catalysed by nucleoside-diphosphate kinase: CBW24_10290.
* Deoxycytidine => Deoxyuridine. Deoxycytidine + H2O <=> Deoxyuridine + Ammonia (R02485, EC 3.5.4.5). Catalysed by cytidine deaminase: CBW24_01255, CBW24_02710.
* dCTP => dUTP. dCTP + H2O <=> dUTP + Ammonia (R02325, EC 3.5.4.13). Catalysed by dCTP deaminase: CBW24_06345.
* Cytidine => Uridine. Cytidine + H2O <=> Uridine + Ammonia (R01878, EC 3.5.4.5). Catalysed by cytidine deaminase: CBW24_01255, CBW24_02710.
* 5-Methylcytosine => Thymine. 5-Methylcytosine + H2O <=> Thymine + Ammonia (R01411, EC 3.5.4.1). Catalysed by cytosine/creatinine deaminase: CBW24_12810.
* 2',3'-Cyclic UMP => 3'-UMP. 2',3'-Cyclic UMP + H2O <=> 3'-UMP (R03538, EC 3.1.4.16). Catalysed by 2',3'-cyclic-nucleotide 2'-phosphodiesterase / 3'-nucleotidase: CBW24_14415; 2',3'-cyclic-nucleotide 2'-phosphodiesterase: CBW24_03895.
* 3'-UMP => Uridine. 3'-UMP + H2O <=> Uridine + Orthophosphate (R01877, EC 3.1.3.6). Catalysed by 2',3'-cyclic-nucleotide 2'-phosphodiesterase / 3'-nucleotidase: CBW24_14415; 5'/3'-nucleotidase: CBW24_04500.
* 2',3'-Cyclic CMP => 3'-CMP. 2',3'-Cyclic CMP + H2O <=> 3'-CMP (R03929, EC 3.1.4.16). Catalysed by 2',3'-cyclic-nucleotide 2'-phosphodiesterase / 3'-nucleotidase: CBW24_14415; 2',3'-cyclic-nucleotide 2'-phosphodiesterase: CBW24_03895.
* 3'-CMP => Cytidine. 3'-CMP + H2O <=> Cytidine + Orthophosphate (R02370, EC 3.1.3.6). Catalysed by 2',3'-cyclic-nucleotide 2'-phosphodiesterase / 3'-nucleotidase: CBW24_14415; 5'/3'-nucleotidase: CBW24_04500.

Compounds on the reference map, across all species
UDP; DNA; RNA; CMP; CTP; L-Glutamine; UTP; Urea; beta-Alanine; UMP; Uracil; CDP; 5-Phospho-alpha-D-ribose 1-diphosphate; Carbamoyl phosphate; Thymine; Thymidine; 3-Oxopropanoate; dCMP; Orotate; Uridine; (S)-Dihydroorotate; dTDP; dTMP; dUMP; Cytosine; Malonate; 5,6-Dihydrouracil; N-Carbamoyl-L-aspartate; dCTP; dTTP; dUTP; Cytidine; Deoxyuridine; 2-Deoxy-D-ribose 1-phosphate; dCDP; Barbiturate; Deoxycytidine; 3',5'-Cyclic CMP; 3-Hydroxypropanoate; Orotidine 5'-phosphate; Pseudouridine 5'-phosphate; (R)-3-Amino-2-methylpropanoate; dUDP; 3'-UMP; Carbamate; Pseudouridine; Methylmalonate; 2',3'-Cyclic CMP; 2',3'-Cyclic UMP; 5-Methylcytosine; 3-Ureidopropionate; 5-Hydroxymethyldeoxycytidylate; 5-Methylbarbiturate; 3'-CMP; P1,P4-Bis(5'-uridyl) tetraphosphate; 2'-Deoxy-5-hydroxymethylcytidine-5'-diphosphate; 2'-Deoxy-5-hydroxymethylcytidine-5'-triphosphate; 3-Oxo-3-ureidopropanoate; (Z)-3-Ureidoacrylate peracid; (Z)-3-Peroxyaminoacrylate; Aminoacrylate; Ureidoacrylate; 3-Oxo-3-ureidoisobutyrate; (R)-5,6-Dihydrothymine; (R)-3-Ureidoisobutyrate; 3',5'-Cyclic UMP

This pathway is Pyrimidine metabolism - Pacificitalea manganoxidans.
KEGG pathway cmag00240
Class: Metabolism > Nucleotide metabolism

Modules complete in this genome
* Pyrimidine degradation, uracil => beta-alanine, thymine => 3-aminoisobutanoate (M00046)
* Pyrimidine ribonucleotide biosynthesis, UMP => UDP/UTP,CDP/CTP (M00052)
* Deoxyribonucleotide biosynthesis, ADP/GDP/CDP/UDP => dATP/dGTP/dCTP/dUTP (M00053)
* Pyrimidine deoxyribonucleotide biosynthesis, UDP => dTTP (M00938)

Related pathways
* Pentose phosphate pathway; Arginine biosynthesis; Alanine, aspartate and glutamate metabolism; Valine, leucine and isoleucine degradation; beta-Alanine metabolism
